Ribosome - Methylacidiphilum kamchatkense
KEGG pathway mkc03010
Organism: Methylacidiphilum kamchatkense (Prokaryotes > Bacteria > Verrucomicrobiota > Methylacidiphilum)
Projected from a reference pathway through KEGG orthologs, so not all of it need apply to this organism.
Class: Genetic Information Processing > Translation

Genes
kam1_960: 16S ribosomal RNA [K01977]
kam1_963: 23S ribosomal RNA [K01980]
kam1_1068: small subunit ribosomal protein S1 [K02945]
kam1_1818: SSU ribosomal protein S2P [K02967]
rpsC (kam1_803): small subunit ribosomal protein S3 [K02982]
kam1_1456: small subunit ribosomal protein S4 [K02986]
kam1_814: small subunit ribosomal protein S5 [K02988]
kam1_1554: small subunit ribosomal protein S6 [K02990]
rpsG (kam1_793): small subunit ribosomal protein S7 [K02992]
kam1_811: small subunit ribosomal protein S8 [K02994]
kam1_117: SSU ribosomal protein S9P [K02996]
rpsJ (kam1_795): small subunit ribosomal protein S10 [K02946]
kam1_1457: small subunit ribosomal protein S11 [K02948]
rpsL (kam1_792): SSU ribosomal protein S12P [K02950]
rpsM (kam1_1458): small subunit ribosomal protein S13 [K02952]
rpsN (kam1_810): small subunit ribosomal protein S14 [K02954]
kam1_201: small subunit ribosomal protein S15 [K02956]
kam1_1265: SSU ribosomal protein S16P [K02959]
kam1_806: SSU ribosomal protein S17P [K02961]
kam1_1031: small subunit ribosomal protein S18 [K02963]
rpsS (kam1_801): small subunit ribosomal protein S19 [K02965]
kam1_1461: SSU ribosomal protein S20P [K02968]
rpsU (kam1_616): small subunit ribosomal protein S21 [K02970]
kam1_871: large subunit ribosomal protein L1 [K02863]
kam1_800: ribosomal protein L2 [K02886]
kam1_796: LSU ribosomal protein L3P [K02906]
kam1_797: LSU ribosomal protein L4P [K02926]
kam1_809: LSU ribosomal protein L5P [K02931]
kam1_812: large subunit ribosomal protein L6 [K02933]
kam1_1556: large subunit ribosomal protein L9 [K02939]
kam1_872: LSU ribosomal protein L10P [K02864]
rplK (kam1_870): LSU ribosomal protein L11P [K02867]
rplL (kam1_873): LSU ribosomal protein L12P [K02935]
kam1_116: LSU ribosomal protein L13P [K02871]
rplN (kam1_807): LSU ribosomal protein L14P [K02874]
kam1_815: LSU ribosomal protein L15P [K02876]
rplP (kam1_804): LSU ribosomal protein L16P [K02878]
kam1_1454: large subunit ribosomal protein L17 [K02879]
kam1_813: LSU ribosomal protein L18P [K02881]
rplS (kam1_1263): LSU ribosomal protein L19P [K02884]
kam1_342: large subunit ribosomal protein L20 [K02887]
kam1_1257: LSU ribosomal protein L21P [K02888]
kam1_802: LSU ribosomal protein L22P [K02890]
kam1_798: large subunit ribosomal protein L23 [K02892]
kam1_808: large subunit ribosomal protein L24 [K02895]
kam1_1552: large subunit ribosomal protein L25 [K02897]
kam1_1258: LSU ribosomal protein L27P [K02899]
kam1_1030: LSU ribosomal protein L28P [K02902]
kam1_805: LSU ribosomal protein L29P [K02904]
rpmE (kam1_586): LSU ribosomal protein L31P [K02909]
kam1_1204: LSU ribosomal protein L32P [K02911]
rpmG (kam1_854): large subunit ribosomal protein L33 [K02913]
kam1_341: large subunit ribosomal protein L35 [K02916]
rpmJ (kam1_1459): LSU ribosomal protein L36P [K02919]
